# Porphyrin metabolism - Aureimonas altamirensis
KEGG pathway aalm00860
Organism: Aureimonas altamirensis (Prokaryotes > Bacteria > Alphaproteobacteria > Aureimonas)
The steps and any description are KEGG's general ones. This genome's genes are matched to them by orthology.
Only part of this genome's gene assignments is listed here.
Class: Metabolism > Metabolism of cofactors and vitamins

Cobalamin biosynthesis, cobyrinate a,c-diamide => cobalamin (module M00122, partly present):
(1) Cob(II)yrinate a,c diamide => Adenosyl cobyrinate a,c diamide. 2 ATP + 2 Cob(II)yrinate a,c diamide + [Reduced NADPH---hemoprotein reductase] <=> 2 Triphosphate + 2 Adenosyl cobyrinate a,c diamide + [Oxidized NADPH---hemoprotein reductase] (R12184, EC 2.5.1.17). Catalysed by cob(I)alamin adenosyltransferase: cobO (LUX29_21855).
(2) Adenosyl cobyrinate a,c diamide => Adenosyl cobyrinate hexaamide. Reaction R05225.
(3) Adenosyl cobyrinate hexaamide => Adenosyl cobinamide. ATP + Adenosyl cobyrinate hexaamide + (R)-1-Aminopropan-2-ol <=> ADP + Orthophosphate + Adenosyl cobinamide (R07302, EC 6.3.1.10). Catalysed by cobalamin biosynthesis protein CobC: cobD (LUX29_21770); adenosylcobinamide-phosphate synthase: cbiB (LUX29_21765).
(4) Adenosyl cobinamide => Adenosyl cobinamide phosphate. Adenosyl cobinamide + ATP <=> Adenosyl cobinamide phosphate + ADP (R05221, EC 2.7.1.156). Catalysed by adenosylcobinamide kinase / adenosylcobinamide-phosphate guanylyltransferase: cobU (LUX29_21840). Alternatively: Adenosyl cobinamide + GTP <=> Adenosyl cobinamide phosphate + GDP (R06558, EC 2.7.1.156). Catalysed by adenosylcobinamide kinase / adenosylcobinamide-phosphate guanylyltransferase: cobU.
Alternative to steps 3-4: Adenosyl cobyrinate hexaamide => Adenosyl cobinamide phosphate. Adenosyl cobyrinate hexaamide + D-1-Aminopropan-2-ol O-phosphate + ATP <=> Adenosyl cobinamide phosphate + ADP + Orthophosphate (R06529, EC 6.3.1.10). Catalysed by cobalamin biosynthesis protein CobC: cobD; adenosylcobinamide-phosphate synthase: cbiB.
(5) Adenosyl cobinamide phosphate => Adenosine-GDP-cobinamide. Adenosyl cobinamide phosphate + GTP <=> Adenosine-GDP-cobinamide + Diphosphate (R05222, EC 2.7.7.62). Catalysed by adenosylcobinamide kinase / adenosylcobinamide-phosphate guanylyltransferase: cobU.
(6) New starting compound: Dimethylbenzimidazole => N1-(5-Phospho-alpha-D-ribosyl)-5,6-dimethylbenzimidazole. Nicotinate D-ribonucleotide + Dimethylbenzimidazole <=> Nicotinate + N1-(5-Phospho-alpha-D-ribosyl)-5,6-dimethylbenzimidazole + H+ (R04148, EC 2.4.2.21). Catalysed by nicotinate-nucleotide--dimethylbenzimidazole phosphoribosyltransferase: cobT (LUX29_21755).
(7) N1-(5-Phospho-alpha-D-ribosyl)-5,6-dimethylbenzimidazole => alpha-Ribazole. Reaction R04594.
(8) Adenosine-GDP-cobinamide + alpha-Ribazole => Cobamide coenzyme. Cobamide coenzyme + GMP <=> Adenosine-GDP-cobinamide + alpha-Ribazole (R05223, EC 2.7.8.26). Catalysed by adenosylcobinamide-GDP ribazoletransferase: cobS (LUX29_21760).

Cobalamin biosynthesis, aerobic, uroporphyrinogen III => precorrin 2 => cobyrinate a,c-diamide (module M00925, partly present):
(1) Uroporphyrinogen III => Precorrin 2. 2 S-Adenosyl-L-methionine + Uroporphyrinogen III <=> 2 S-Adenosyl-L-homocysteine + Precorrin 2 (R03194, EC 2.1.1.107). Catalysed by uroporphyrin-III C-methyltransferase / precorrin-2 dehydrogenase / sirohydrochlorin ferrochelatase: cysG (LUX29_16590).
(2) Precorrin 2 => Precorrin 3A. S-Adenosyl-L-methionine + Precorrin 2 <=> S-Adenosyl-L-homocysteine + Precorrin 3A + H+ (R03948, EC 2.1.1.130). Catalysed by precorrin-2/cobalt-factor-2 C20-methyltransferase: cobI (LUX29_21795).
(3) Precorrin 3A => Precorrin 3B. Reaction R05217.
(4) Precorrin 3B => Precorrin 4. S-Adenosyl-L-methionine + Precorrin 3B <=> S-Adenosyl-L-homocysteine + Precorrin 4 (R05180, EC 2.1.1.131). Catalysed by cobalt-precorrin 5A hydrolase / cobalt-factor III methyltransferase / precorrin-3B C17-methyltransferase: cobJ (LUX29_21790).
(5) Precorrin 4 => Precorrin 5. S-Adenosyl-L-methionine + Precorrin 4 <=> S-Adenosyl-L-homocysteine + Precorrin 5 (R05181, EC 2.1.1.133). Catalysed by precorrin-4/cobalt-precorrin-4 C11-methyltransferase: cobM (LUX29_21785).
(6) Precorrin 5 => Precorrin 6X. Precorrin 6X + Acetate + S-Adenosyl-L-homocysteine <=> Precorrin 5 + S-Adenosyl-L-methionine + H2O (R05219, EC 2.1.1.152). Catalysed by precorrin-6A synthase: cobF (LUX29_02440).
(7) Precorrin 6X => Precorrin 6Y. Reaction R05150.
(8) Precorrin 6Y => Precorrin 8X. 2 S-Adenosyl-L-methionine + Precorrin 6Y <=> 2 S-Adenosyl-L-homocysteine + Precorrin 8X + CO2 (R05149, EC 2.1.1.132). Catalysed by precorrin-6B C5,15-methyltransferase / cobalt-precorrin-6B C5,C15-methyltransferase: cbiE (LUX29_21800).
(9) Precorrin 8X => Hydrogenobyrinate. Reaction R05177.
(10) Hydrogenobyrinate => Hydrogenobyrinate a,c diamide. Hydrogenobyrinate + 2 L-Glutamine + 2 ATP + 2 H2O <=> Hydrogenobyrinate a,c diamide + 2 Orthophosphate + 2 L-Glutamate + 2 ADP (R05224, EC 6.3.5.9). Catalysed by cobyrinic acid a,c-diamide synthase: LUX29_21775.
(11) Hydrogenobyrinate a,c diamide => Cob(II)yrinate a,c diamide. Hydrogenobyrinate a,c diamide + Cobalt ion + ATP + H2O <=> Cob(II)yrinate a,c diamide + Orthophosphate + ADP + H+ (R05227, EC 6.6.1.2). Catalysed by cobaltochelatase CobN: cobN (LUX29_21850); cobaltochelatase CobS: cobS (LUX29_04840); cobaltochelatase CobT: cobT (LUX29_04835).

Heme biosynthesis, plants and bacteria, glutamate => heme (module M00121, partly present):
(1) L-Glutamate => L-Glutamyl-tRNA(Glu). tRNA(Glu) + L-Glutamate + ATP <=> L-Glutamyl-tRNA(Glu) + Diphosphate + AMP (R05578, EC 6.1.1.17). Catalysed by glutamyl-tRNA synthetase: gltX (LUX29_15870).
(2) L-Glutamyl-tRNA(Glu) => (S)-4-Amino-5-oxopentanoate. Reaction R04109.
(3) (S)-4-Amino-5-oxopentanoate => 5-Aminolevulinate. Reaction R02272.
(4) 5-Aminolevulinate => Porphobilinogen. 2 5-Aminolevulinate <=> Porphobilinogen + 2 H2O (R00036, EC 4.2.1.24). Catalysed by porphobilinogen synthase: hemB (LUX29_11660).
(5) Porphobilinogen => Hydroxymethylbilane. 4 Porphobilinogen + H2O <=> Hydroxymethylbilane + 4 Ammonia (R00084, EC 2.5.1.61). Catalysed by hydroxymethylbilane synthase: hemC (LUX29_05060).
(6) Hydroxymethylbilane => Uroporphyrinogen III. Reaction R03165.
(7) Uroporphyrinogen III => Coproporphyrinogen III. Uroporphyrinogen III <=> Coproporphyrinogen III + 4 CO2 (R03197, EC 4.1.1.37). Catalysed by uroporphyrinogen decarboxylase: hemE (LUX29_02705).
(8) Coproporphyrinogen III => Protoporphyrinogen IX. Coproporphyrinogen III + Oxygen <=> Protoporphyrinogen IX + 2 CO2 + 2 H2O (R03220, EC 1.3.3.3). Catalysed by coproporphyrinogen III oxidase: hemF (LUX29_04965). Alternatively: Coproporphyrinogen III + 2 S-Adenosyl-L-methionine <=> Protoporphyrinogen IX + 2 CO2 + 2 L-Methionine + 2 5'-Deoxyadenosine (R06895, EC 1.3.98.3). Catalysed by oxygen-independent coproporphyrinogen III oxidase: hemN (LUX29_22230).
(9) Protoporphyrinogen IX => Protoporphyrin. Reaction R03222 or R09489 or R12605.
(10) Protoporphyrin => Heme. Protoporphyrin + Fe2+ <=> Heme + 2 H+ (R00310, EC 4.98.1.1). Catalysed by protoporphyrin/coproporphyrin ferrochelatase: hemH (LUX29_11090).

Siroheme biosynthesis, glutamyl-tRNA => siroheme (module M00846, partly present):
(1) L-Glutamyl-tRNA(Glu) => (S)-4-Amino-5-oxopentanoate. Reaction R04109.
(2) (S)-4-Amino-5-oxopentanoate => 5-Aminolevulinate. Reaction R02272.
(3) 5-Aminolevulinate => Porphobilinogen. Reaction R00036 (hemB), as in step 4 of module M00121.
(4) Porphobilinogen => Hydroxymethylbilane. Reaction R00084 (hemC), as in step 5 of module M00121.
(5) Hydroxymethylbilane => Uroporphyrinogen III. Reaction R03165.
(6) Uroporphyrinogen III => Precorrin 2. Reaction R03194 (cysG), as in step 1 of module M00925.
(7) Precorrin 2 => Sirohydrochlorin. Precorrin 2 + NAD+ <=> Sirohydrochlorin + NADH + H+ (R03947, EC 1.3.1.76). Catalysed by uroporphyrin-III C-methyltransferase / precorrin-2 dehydrogenase / sirohydrochlorin ferrochelatase: cysG.
(8) Sirohydrochlorin => Siroheme. Siroheme + 2 H+ <=> Fe2+ + Sirohydrochlorin (R02864, EC 4.99.1.4). Catalysed by uroporphyrin-III C-methyltransferase / precorrin-2 dehydrogenase / sirohydrochlorin ferrochelatase: cysG.

Further reactions:
Cobalt-sirohydrochlorin => Cobalt-factor III. Cobalt-sirohydrochlorin + S-Adenosyl-L-methionine <=> Cobalt-factor III + S-Adenosyl-L-homocysteine (R05808, EC 2.1.1.151). Catalysed by precorrin-2/cobalt-factor-2 C20-methyltransferase: cobI.
Cobalt-factor III => Cobalt-precorrin 4. S-Adenosyl-L-methionine + Cobalt-factor III + Reduced acceptor <=> S-Adenosyl-L-homocysteine + Cobalt-precorrin 4 + Acceptor (R11580, EC 2.1.1.272). Catalysed by cobalt-precorrin 5A hydrolase / cobalt-factor III methyltransferase / precorrin-3B C17-methyltransferase: cobJ.
Cobalt-precorrin 4 => Cobalt-precorrin 5A. Cobalt-precorrin 4 + S-Adenosyl-L-methionine <=> Cobalt-precorrin 5A + S-Adenosyl-L-homocysteine (R05810, EC 2.1.1.271). Catalysed by precorrin-4/cobalt-precorrin-4 C11-methyltransferase: cobM.
Cobalt-precorrin 5A => Cobalt-precorrin 5B. Cobalt-precorrin 5A + H2O <=> Cobalt-precorrin 5B + Acetaldehyde (R07772, EC 3.7.1.12). Catalysed by cobalt-precorrin 5A hydrolase / cobalt-factor III methyltransferase / precorrin-3B C17-methyltransferase: cobJ.
Cobalt-dihydro-precorrin 6 => Cobalt-precorrin 7. Cobalt-dihydro-precorrin 6 + S-Adenosyl-L-methionine <=> Cobalt-precorrin 7 + S-Adenosyl-L-homocysteine + CO2 (R07774, EC 2.1.1.196). Catalysed by precorrin-6B C5,15-methyltransferase / cobalt-precorrin-6B C5,C15-methyltransferase: cbiE.
Cobalt-precorrin 7 => Cobalt-precorrin 8. Cobalt-precorrin 7 + S-Adenosyl-L-methionine <=> Cobalt-precorrin 8 + S-Adenosyl-L-homocysteine (R07775, EC 2.1.1.289). Catalysed by precorrin-6B C5,15-methyltransferase / cobalt-precorrin-6B C5,C15-methyltransferase: cbiE.
Cobyrinate => Cob(II)yrinate a,c diamide. Cobyrinate + 2 L-Glutamine + 2 ATP + 2 H2O <=> Cob(II)yrinate a,c diamide + 2 L-Glutamate + 2 ADP + 2 Orthophosphate (R05815, EC 6.3.5.11). Catalysed by cobyrinic acid a,c-diamide synthase: LUX29_21775.
Coproporphyrin III => Fe-coproporphyrin III. Fe-coproporphyrin III + 2 H+ <=> Coproporphyrin III + Fe2+ (R11329, EC 4.99.1.9). Catalysed by protoporphyrin/coproporphyrin ferrochelatase: hemH.
Cob(I)yrinate a,c diamide => Adenosyl cobyrinate a,c diamide. Cob(I)yrinate a,c diamide + ATP <=> Adenosyl cobyrinate a,c diamide + Triphosphate (R05220, EC 2.5.1.17). Catalysed by cob(I)alamin adenosyltransferase: cobO.
Uroporphyrinogen I => Coproporphyrinogen I. Uroporphyrinogen I <=> Coproporphyrinogen I + 4 CO2 (R04972, EC 4.1.1.37). Catalysed by uroporphyrinogen decarboxylase: hemE.
Heme => Biliverdin-IX-delta + Fe2+. Heme + 3 Reduced acceptor + 3 Oxygen <=> Biliverdin-IX-delta + CO + Fe2+ + 3 Acceptor + 3 H2O (R11816, EC 1.14.99.58). Catalysed by heme oxygenase (biliverdin-IX-beta and delta-forming): LUX29_08580.
Heme => Biliverdin-IX-beta + Fe2+. Heme + 3 Reduced acceptor + 3 Oxygen <=> Biliverdin-IX-beta + CO + Fe2+ + 3 Acceptor + 3 H2O (R11817, EC 1.14.99.58). Catalysed by heme oxygenase (biliverdin-IX-beta and delta-forming): LUX29_08580.
Cob(I)alamin => Cobamide coenzyme. ATP + Cob(I)alamin <=> Triphosphate + Cobamide coenzyme (R01492, EC 2.5.1.17). Catalysed by cob(I)alamin adenosyltransferase: cobO.
Cobinamide => Adenosyl cobinamide. ATP + Cobinamide <=> Triphosphate + Adenosyl cobinamide (R07268, EC 2.5.1.17). Catalysed by cob(I)alamin adenosyltransferase: cobO.
